# Vesicle trafficking > post-Golgi trafficking > target membrane fusion > membrane fusion complexes > Qc-type SNARE components > Bs14-group component

Organism: Capsicum annuum
Source: MapMan bin assignment (PLAZA 5.0)

Genes assigned to this bin (2):
- CAN.G461.7
- CAN.G793.3

Identifier: 22.3.5.1.4.4
Parent bin: Vesicle trafficking > post-Golgi trafficking > target membrane fusion > membrane fusion complexes > Qc-type SNARE components
